Menaquinone biosynthesis in Sunxiuqinia elliptica

Class: Quinol/quinone metabolism. Proteins placed by automatic annotation (unreviewed entries).

Sub-pathway: menaquinol from 1,4-dihydroxy-2-naphthoate
Step 1 of 2: 1,4-dihydroxy-2-naphthoate polyprenyltransferase (EC 2.5.1.74). Genes: menA (SAMN05216283_101820, A0A1I2CT43)
  an all-trans-polyprenyl diphosphate + 1,4-dihydroxy-2-naphthoate + H(+) = a 2-demethylmenaquinol + CO2 + diphosphate [RHEA:26478]
Step 2 of 2: demethylmenaquinone methyltransferase (EC 2.1.1.163). Genes: menG (SAMN05216283_11537, A0A1I2LBE7)
  a 2-demethylmenaquinol + S-adenosyl-L-methionine = a menaquinol + S-adenosyl-L-homocysteine + H(+) [RHEA:42640]

Not placed at a step:
Member: 2-succinyl-5-enolpyruvyl-6-hydroxy-3-cyclohexene-1-carboxylic-acid synthase (EC 2.2.1.9). Genes: menD (SAMN05216283_101822, A0A1I2CTB1)
  isochorismate + 2-oxoglutarate + H(+) = 5-enolpyruvoyl-6-hydroxy-2-succinyl-cyclohex-3-ene-1-carboxylate + CO2 [RHEA:25593]
Member: 1,4-dihydroxy-2-naphthoyl-CoA synthase (EC 4.1.3.36). Genes: menB (SAMN05216283_101821, A0A1I2CUH7)
  2-succinylbenzoyl-CoA + H(+) = 1,4-dihydroxy-2-naphthoyl-CoA + H2O [RHEA:26562]
